MapMan bin: RNA processing > RNA modification > pseudouridylation > tRNA pseudouridine synthase (TruD)
Species: Vaccinium macrocarpon
Database: MapMan bin assignment (PLAZA 5.0)
Identifier: 16.5.3.3
Parent bin: RNA processing > RNA modification > pseudouridylation

Genes assigned to this bin (1):
- vmacro14215
